Pathway: Pyruvate metabolism - Paenibacillus rhizovicinus
KEGG pathway prz00620
Organism: Paenibacillus rhizovicinus (Prokaryotes > Bacteria > Bacilli > Paenibacillus)
The steps and any description are KEGG's general ones. This genome's genes are matched to them by orthology.
Class: Metabolism > Carbohydrate metabolism

Pyruvate oxidation, pyruvate => acetyl-CoA (module M00307, complete in this genome):
(1) Pyruvate + Thiamin diphosphate => 2-(alpha-Hydroxyethyl)thiamine diphosphate. Pyruvate + Thiamin diphosphate <=> 2-(alpha-Hydroxyethyl)thiamine diphosphate + CO2 (R00014, EC 1.2.4.1). Catalysed by pyruvate dehydrogenase E1 component subunit alpha: pdhA (GZH47_29550); pyruvate dehydrogenase E1 component subunit beta: GZH47_29555.
(2) 2-(alpha-Hydroxyethyl)thiamine diphosphate + Enzyme N6-(lipoyl)lysine <=> [Dihydrolipoyllysine-residue acetyltransferase] S-acetyldihydrolipoyllysine + Thiamin diphosphate (R03270, EC 1.2.4.1). Catalysed by pyruvate dehydrogenase E1 component subunit alpha: pdhA; pyruvate dehydrogenase E1 component subunit beta: GZH47_29555.
(3) [Dihydrolipoyllysine-residue acetyltransferase] S-acetyldihydrolipoyllysine <=> Acetyl-CoA + Enzyme N6-(dihydrolipoyl)lysine. Acetyl-CoA + Enzyme N6-(dihydrolipoyl)lysine <=> CoA + [Dihydrolipoyllysine-residue acetyltransferase] S-acetyldihydrolipoyllysine (R02569, EC 2.3.1.12). Catalysed by pyruvate dehydrogenase E2 component (dihydrolipoyllysine-residue acetyltransferase): GZH47_29560.
- Alternative to steps 1-3: Pyruvate => Acetyl-CoA. Pyruvate + CoA + NAD+ <=> Acetyl-CoA + CO2 + NADH + H+ (R00209, EC 1.2.1.104). Catalysed by pyruvate dehydrogenase E1 component subunit alpha: pdhA; pyruvate dehydrogenase E1 component subunit beta: GZH47_29555; dihydrolipoyl dehydrogenase: lpdA (GZH47_04995), lpdA (GZH47_29565); pyruvate dehydrogenase E2 component (dihydrolipoyllysine-residue acetyltransferase): GZH47_29560. Alternatively: 2 Reduced ferredoxin + Acetyl-CoA + CO2 + 2 H+ <=> 2 Oxidized ferredoxin + Pyruvate + CoA (R01196, EC 1.2.7.1, 1.2.7.11). Catalysed by pyruvate ferredoxin oxidoreductase alpha subunit: GZH47_29660; pyruvate ferredoxin oxidoreductase gamma subunit: GZH47_29655; 2-oxoglutarate/2-oxoacid ferredoxin oxidoreductase subunit alpha: GZH47_03520; 2-oxoglutarate/2-oxoacid ferredoxin oxidoreductase subunit beta: GZH47_03515.
(4) Enzyme N6-(dihydrolipoyl)lysine <=> Enzyme N6-(lipoyl)lysine. Enzyme N6-(dihydrolipoyl)lysine + NAD+ <=> Enzyme N6-(lipoyl)lysine + NADH + H+ (R07618, EC 1.8.1.4). Catalysed by dihydrolipoyl dehydrogenase: lpdA.

Phosphate acetyltransferase-acetate kinase pathway, acetyl-CoA => acetate (module M00579, complete in this genome):
(1) Acetyl-CoA <=> Acetyl phosphate. Acetyl-CoA + Orthophosphate <=> CoA + Acetyl phosphate (R00230, EC 2.3.1.8). Catalysed by putative phosphotransacetylase: GZH47_03510.
(2) Acetyl phosphate <=> Acetate. ATP + Acetate <=> ADP + Acetyl phosphate (R00315, EC 2.7.2.1). Catalysed by acetate kinase: GZH47_04335.

CAM (Crassulacean acid metabolism), dark (module M00168, complete in this genome):
(1) Phosphoenolpyruvate + CO2 => Oxaloacetate. Orthophosphate + Oxaloacetate <=> H2O + Phosphoenolpyruvate + CO2 (R00345, EC 4.1.1.31). Catalysed by phosphoenolpyruvate carboxylase: ppc (GZH47_19150).
(2) Oxaloacetate <=> (S)-Malate. (S)-Malate + NAD+ <=> Oxaloacetate + NADH + H+ (R00342, EC 1.1.1.37). Catalysed by malate dehydrogenase: mdh (GZH47_06990).

Further reactions:
- Pyruvate <=> Phosphoenolpyruvate. ATP + Pyruvate + H2O <=> AMP + Phosphoenolpyruvate + Orthophosphate (R00199, EC 2.7.9.2). Catalysed by pyruvate, water dikinase: GZH47_19575.
- Phosphoenolpyruvate => Pyruvate. ATP + Pyruvate <=> ADP + Phosphoenolpyruvate (R00200, EC 2.7.1.40). Catalysed by pyruvate kinase: pyk (GZH47_07035), pyk (GZH47_12415).
- Acetate <=> Acetyl adenylate. ATP + Acetate <=> Diphosphate + Acetyl adenylate (R00316, EC 6.2.1.1). Catalysed by acetyl-CoA synthetase: acsA (GZH47_28605), GZH47_31215.
- Acetyl adenylate <=> Acetyl-CoA. Acetyl adenylate + CoA <=> AMP + Acetyl-CoA (R00236, EC 6.2.1.1). Catalysed by acetyl-CoA synthetase: acsA, GZH47_31215.
- Acetyl-CoA => Acetoacetyl-CoA. 2 Acetyl-CoA <=> CoA + Acetoacetyl-CoA (R00238, EC 2.3.1.9). Catalysed by acetyl-CoA C-acetyltransferase: GZH47_10880.
- (S)-Malate <=> Pyruvate. (S)-Malate + NAD+ <=> Pyruvate + CO2 + NADH + H+ (R00214, EC 1.1.1.38). Catalysed by malate dehydrogenase (oxaloacetate-decarboxylating): GZH47_30100.
- Acetyl-CoA => Malonyl-CoA. ATP + Acetyl-CoA + HCO3- <=> ADP + Orthophosphate + Malonyl-CoA (R00742, EC 6.4.1.2). Catalysed by acetyl-CoA carboxylase, biotin carboxylase subunit: accC (GZH47_05105); acetyl-CoA carboxylase carboxyl transferase subunit alpha: GZH47_07040; acetyl-CoA carboxylase carboxyl transferase subunit beta: GZH47_07045; acetyl-CoA carboxylase biotin carboxyl carrier protein: accB (GZH47_05110).
- Acetyl-CoA => alpha-Isopropylmalate. alpha-Isopropylmalate + CoA <=> Acetyl-CoA + 3-Methyl-2-oxobutanoic acid + H2O (R01213, EC 2.3.3.13). Catalysed by 2-isopropylmalate synthase: leuA (GZH47_10030), GZH47_20930, GZH47_27870.
- Phosphoenolpyruvate => Pyruvate. Nucleoside triphosphate + Pyruvate <=> NDP + Phosphoenolpyruvate (R02320, EC 2.7.1.40). Catalysed by pyruvate kinase: pyk.
- (S)-Malate <=> Fumarate. (S)-Malate <=> Fumarate + H2O (R01082, EC 4.2.1.2). Catalysed by fumarate hydratase, class I: GZH47_23905; fumarate hydratase, class II: fumC (GZH47_22675).
- (S)-Malate <=> Oxaloacetate. (S)-Malate + FAD <=> Oxaloacetate + FADH2 (R01257, EC 1.1.5.4). Catalysed by malate dehydrogenase (quinone): GZH47_15495.
- Ethanol <=> Acetaldehyde. Ethanol + NADP+ <=> Acetaldehyde + NADPH + H+ (R00746, EC 1.1.1.2). Catalysed by alcohol dehydrogenase (NADP+): GZH47_31295, GZH47_32475.
- Acetaldehyde <=> Acetate. Acetaldehyde + NAD+ + H2O <=> Acetate + NADH + H+ (R00710, EC 1.2.1.3). Catalysed by aldehyde dehydrogenase (NAD+): GZH47_23890.
- Ethanol <=> Acetaldehyde. Ethanol + NAD+ <=> Acetaldehyde + NADH + H+ (R00754, EC 1.1.1.1). Catalysed by S-(hydroxymethyl)glutathione dehydrogenase / alcohol dehydrogenase: GZH47_00105.
- (R)-S-Lactoylglutathione => (R)-Lactate. (R)-S-Lactoylglutathione + H2O <=> Glutathione + (R)-Lactate (R01736, EC 3.1.2.6). Catalysed by hydroxyacylglutathione hydrolase: GZH47_08065.
- Methylglyoxal <=> (S)-Lactaldehyde. (S)-Lactaldehyde + NADP+ <=> Methylglyoxal + NADPH + H+ (R02260, EC 1.1.1.283). Catalysed by methylglyoxal/glyoxal reductase: GZH47_17060, GZH47_17560.
- (R)-S-Lactoylglutathione <=> Methylglyoxal. (R)-S-Lactoylglutathione <=> Glutathione + Methylglyoxal (R02530, EC 4.4.1.5). Catalysed by lactoylglutathione lyase: GZH47_02180, GZH47_22440, GZH47_26660.

Modules complete in this genome:
- Phosphate acetyltransferase-acetate kinase pathway, acetyl-CoA => acetate (M00579)
- CAM (Crassulacean acid metabolism), dark (M00168)
- Pyruvate oxidation, pyruvate => acetyl-CoA (M00307)
